Organism: Gordonia iterans. Proteins placed by automatic annotation (unreviewed entries).

Sub-pathway: (S)-malate from isocitrate
Step 2 of 2: malate synthase (EC 2.3.3.9). Genes: glcB (C6V83_11705, A0A2S0KGM1)
  glyoxylate + acetyl-CoA + H2O = (S)-malate + CoA + H(+) [RHEA:18181]

Pathway: glyoxylate cycle (carbohydrate metabolism) in Gordonia iterans.
